Ribosome 30S subunit in Pectobacterium parmentieri SCC3193

Genome GCF_000260925.1 (Gammaproteobacteria); 20 of 21 orthologous groups present.

- RpsA, Ribosomal protein S1 (COG0539): W5S_RS09495 (WP_025918975.1, 557 aa)
- RpsB, Ribosomal protein S2 (COG0052): W5S_RS16310 (WP_010284816.1, 241 aa)
- RpsC, Ribosomal protein S3 (COG0092): W5S_RS20160 (WP_005970274.1, 233 aa)
- RpsD, Ribosomal protein S4 or related protein (COG0522): W5S_RS20070 (WP_005970249.1, 206 aa)
- RpsE, Ribosomal protein S5 (COG0098): W5S_RS20105 (WP_005970257.1, 166 aa)
- RpsF, Ribosomal protein S6 (COG0360): W5S_RS18095 (WP_005974793.1, 130 aa)
- RpsG, Ribosomal protein S7 (COG0049): W5S_RS20220 (WP_005969574.1, 156 aa)
- RpsH, Ribosomal protein S8 (COG0096): W5S_RS20120 (WP_005970261.1, 130 aa)
- RpsI, Ribosomal protein S9 (COG0103): W5S_RS01575 (WP_005975490.1, 130 aa)
- RpsJ, Ribosomal protein S10 (COG0051): W5S_RS20195 (WP_001181005.1, 103 aa)
- RpsK, Ribosomal protein S11 (COG0100): W5S_RS20075 (WP_002919257.1, 129 aa)
- RpsL, Ribosomal protein S12 (COG0048): W5S_RS20225 (WP_005969567.1, 124 aa)
- RpsM, Ribosomal protein S13 (COG0099): W5S_RS20080 (WP_005970252.1, 118 aa)
- RpsN, Ribosomal protein S14 (COG0199): W5S_RS20125 (WP_010286114.1, 101 aa)
- RpsO, Ribosomal protein S15P/S13E (COG0184): W5S_RS03510 (WP_005971532.1, 89 aa)
- RpsP, Ribosomal protein S16 (COG0228): W5S_RS05010 (WP_005970362.1, 82 aa)
- RpsQ, Ribosomal protein S17 (COG0186): W5S_RS20145 (WP_005970270.1, 84 aa)
- RpsR, Ribosomal protein S18 (COG0238): W5S_RS18085 (WP_005974788.1, 75 aa)
- RpsS, Ribosomal protein S19 (COG0185): W5S_RS20170 (WP_004929772.1, 92 aa)
- RpsT, Ribosomal protein S20 (COG0268): W5S_RS19380 (WP_005973217.1, 87 aa)
Not found in this genome: RpsU (COG0828)
